# Ubiquitin mediated proteolysis - Thamnophis sirtalis (common garter snake)
KEGG pathway tsr04120
Organism: Thamnophis sirtalis (common garter snake) (Eukaryotes > Animals > Reptiles > Squamata)
Derived from the reference map by orthology, which does not show that the pathway is active here.
Only part of this genome's gene assignments is listed here.
Class: Genetic Information Processing > Folding, sorting and degradation

Protein ubiquitination plays an important role in eukaryotic cellular processes. It mainly functions as a signal for 26S proteasome dependent protein degradation. The addition of ubiquitin to proteins being degraded is performed by a reaction cascade consisting of three enzymes, named E1 (ubiquitin activating enzyme), E2 (ubiquitin conjugating enzyme), and E3 (ubiquitin ligase). Each E3 has specificity to its substrate, or proteins to be targeted by ubiquitination. Many E3s are discovered in eukaryotes and they are classified into four types: HECT type, U-box type, single RING-finger type, and multi-subunit RING-finger type. Multi-subunit RING-finger E3s are exemplified by cullin-Rbx E3s and APC/C. They consist of a RING-finger-containing subunit (RBX1 or RBX2) that functions to bind E2s, a scaffold-like cullin molecule, adaptor proteins, and a target recognizing subunit that binds substrates.

## Genes
UBE2R2 (106556791): ubiquitin-conjugating enzyme E2 R2 [K02207; EC 2.3.2.23]
UBA52 (106555329): ubiquitin-60S ribosomal protein L40 [K02927]
RPS27A (106543248): ubiquitin-40S ribosomal protein S27a [K02977]
SKP1 (106542624): S-phase kinase-associated protein 1 [K03094]
TRAF6 (106556967): TNF receptor-associated factor 6 [K03175; EC 2.3.2.27]
UBA7 (106551364): ubiquitin-like modifier-activating enzyme 1 [K03178; EC 6.2.1.45]
UBA1 (106552510): ubiquitin-like modifier-activating enzyme 1 [K03178; EC 6.2.1.45]
CUL1 (106547022): cullin-1 [K03347]
ANAPC1 (106538001): anaphase-promoting complex subunit 1 isoform X1 [K03348]
ANAPC2 (106541983): anaphase-promoting complex subunit 2 [K03349]
CDC27 (106556911): cell division cycle protein 27 homolog isoform X1 [K03350]
ANAPC4 (106540312): anaphase-promoting complex subunit 4 [K03351]
ANAPC5 (106555931): anaphase-promoting complex subunit 5-like [K03352]
CDC16 (106546008): cell division cycle protein 16 homolog isoform X1 [K03353]
CDC23 (106545410): cell division cycle protein 23 homolog isoform X1 [K03355]
ANAPC10 (106548618): anaphase-promoting complex subunit 10 isoform X1 [K03357]
ANAPC11 (106544967): anaphase-promoting complex subunit 11 [K03358]
FBXW11 (106549005): F-box/WD repeat-containing protein 11 isoform X1 [K03362]
BTRC (106549208): F-box/WD repeat-containing protein 1A isoform X1 [K03362]
CDC20 (106538824): cell division cycle protein 20 homolog [K03363]
FZR1 (106548646): fizzy-related protein homolog [K03364]
RBX1 (106537822): E3 ubiquitin-protein ligase RBX1 [K03868; EC 2.3.2.32]
106553210: E3 ubiquitin-protein ligase RBX1-like [K03868; EC 2.3.2.32]
CUL3 (106550300): cullin-3 [K03869]
CUL2 (106544007): cullin-2 [K03870]
106554996: cullin-2-like [K03870]
VHL (106556309): von Hippel-Lindau disease tumor suppressor-like [K03871]
ELOC (106538602): transcription elongation factor B polypeptide 1 [K03872]
ELOB (106540334): transcription elongation factor B polypeptide 2 [K03873]
SKP2 (106557164): S-phase kinase-associated protein 2 [K03875]
MAP3K1 (106540861): mitogen-activated protein kinase kinase kinase 1 [K04416; EC 2.7.11.25]
SIAH1 (106542689): E3 ubiquitin-protein ligase SIAH1 isoform X1 [K04506; EC 2.3.2.27]
UBE2L6 (106541479): ubiquitin/ISG15-conjugating enzyme E2 L6 [K04552; EC 2.3.2.23]
UBE2L3 (106542671): ubiquitin-conjugating enzyme E2 L3 [K04552; EC 2.3.2.23]
UBE2J2 (106541053): ubiquitin-conjugating enzyme E2 J2 [K04554; EC 2.3.2.23]
UBE2G2 (106554292): ubiquitin-conjugating enzyme E2 G2 [K04555; EC 2.3.2.23]
PRKN (106550720): E3 ubiquitin-protein ligase parkin isoform X1 [K04556; EC 2.3.2.31]
UBE2K (106541811): ubiquitin-conjugating enzyme E2 K [K04649; EC 2.3.2.23]
SMURF2 (106549381): E3 ubiquitin-protein ligase SMURF2 [K04678; EC 2.3.2.26]
106552275: E3 ubiquitin-protein ligase SMURF2-like [K04678; EC 2.3.2.26]
SMURF1 (106555630): E3 ubiquitin-protein ligase SMURF1 [K04678; EC 2.3.2.26]
SOCS1 (106556625): suppressor of cytokine signaling 1 [K04694]
106538404: suppressor of cytokine signaling 3-like [K04696]
SOCS3 (106538465): suppressor of cytokine signaling 3 [K04696]
PIAS1 (106540844): E3 SUMO-protein ligase PIAS1 isoform X1 [K04706; EC 2.3.2.-]
WWP2 (106542210): NEDD4-like E3 ubiquitin-protein ligase WWP2 [K05630; EC 2.3.2.26]
ITCH (106538618): E3 ubiquitin-protein ligase Itchy homolog [K05632; EC 2.3.2.26]
WWP1 (106551170): NEDD4-like E3 ubiquitin-protein ligase WWP1 isoform X1 [K05633; EC 2.3.2.26]
MDM2 (106538064): E3 ubiquitin-protein ligase Mdm2 isoform X1 [K06643; EC 2.3.2.27]
UBE2C (106540187): ubiquitin-conjugating enzyme E2 C [K06688; EC 2.3.2.23]
UBE2D3 (106551931): ubiquitin-conjugating enzyme E2 D3 [K06689; EC 2.3.2.23]
UBE2D2 (106553279): ubiquitin-conjugating enzyme E2 D2-like [K06689; EC 2.3.2.23]
106538916: rho-related BTB domain-containing protein 2-like [K07868]
RHOBTB1 (106549231): rho-related BTB domain-containing protein 1 [K07868]
RHOBTB2 (106556310): rho-related BTB domain-containing protein 2 [K07868]
MID1 (106551541): E3 ubiquitin-protein ligase Midline-1 [K08285; EC 2.3.2.27]
UBC (106554486): ubiquitin B/C [K08770]
STUB1 (106547831): E3 ubiquitin-protein ligase CHIP [K09561; EC 2.3.2.27]
PML (106552979): protein PML [K10054; EC 2.3.2.-]
FBXO2 (106549761): F-box only protein 2 [K10099]
DDB2 (106552427): DNA damage-binding protein 2 [K10140]
106547566: E3 ubiquitin-protein ligase RFWD2 [K10143; EC 2.3.2.27]
COP1 (106551351): E3 ubiquitin-protein ligase RFWD2-like [K10143; EC 2.3.2.27]
106541882: F-box/WD repeat-containing protein 7-like [K10260]
FBXW7 (106542619): F-box/WD repeat-containing protein 7 [K10260]
FBXW8 (106551318): F-box/WD repeat-containing protein 8 [K10264]
FBXO4 (106548002): F-box only protein 4 [K10291]
KLHL13 (106556654): kelch-like protein 13 [K10447]
KEAP1 (106550853): kelch-like ECH-associated protein 1 [K10456]
ERCC8 (106540481): DNA excision repair protein ERCC-8 isoform X1 [K10570]
DET1 (106538922): DET1 homolog [K10571]
UBE2A (106549165): ubiquitin-conjugating enzyme E2 A [K10573; EC 2.3.2.23]
UBE2B (106548231): ubiquitin-conjugating enzyme E2 B [K10574; EC 2.3.2.23]
UBE2G1 (106551672): ubiquitin-conjugating enzyme E2 G1 [K10575; EC 2.3.2.23]
UBE2I (106549895): SUMO-conjugating enzyme UBC9 [K10577]
UBE2J1 (106553517): ubiquitin-conjugating enzyme E2 J1 [K10578; EC 2.3.2.23]
UBE2M (106542185): NEDD8-conjugating enzyme Ubc12 [K10579; EC 2.3.2.34]
106548057: NEDD8-conjugating enzyme Ubc12-like [K10579; EC 2.3.2.34]
UBE2N (106541136): ubiquitin-conjugating enzyme E2 N [K10580; EC 2.3.2.23]
UBE2O (106544344): E2/E3 hybrid ubiquitin-protein ligase UBE2O [K10581; EC 2.3.2.24]
UBE2Q1 (106546956): ubiquitin-conjugating enzyme E2 Q1 [K10582; EC 2.3.2.23]
UBE2QL1 (106552022): ubiquitin-conjugating enzyme E2Q-like protein 1 [K10582; EC 2.3.2.23]
UBE2Q2 (106552987): ubiquitin-conjugating enzyme E2 Q2 [K10582; EC 2.3.2.23]
UBE2U (106555151): ubiquitin-conjugating enzyme E2 U [K10584; EC 2.3.2.23]
106538888: ubiquitin-conjugating enzyme E2 Z-like [K10585; EC 2.3.2.23]
106543725: ubiquitin-conjugating enzyme E2 Z-like [K10585; EC 2.3.2.23]
UBE2Z (106555164): ubiquitin-conjugating enzyme E2 Z [K10585; EC 2.3.2.23]
BIRC6 (106543083): baculoviral IAP repeat-containing protein 6 isoform X1 [K10586; EC 2.3.2.23]
UBE3A (106547305): ubiquitin-protein ligase E3A isoform X1 [K10587; EC 2.3.2.26]
UBE3C (106543269): ubiquitin-protein ligase E3C [K10589; EC 2.3.2.26]
TRIP12 (106541872): E3 ubiquitin-protein ligase TRIP12 [K10590; EC 2.3.2.26]
UBR5 (106550809): E3 ubiquitin-protein ligase UBR5 isoform X1 [K10593; EC 2.3.2.26]
HERC1 (106542876): probable E3 ubiquitin-protein ligase HERC1 [K10594; EC 2.3.2.26]
HERC2 (106541362): E3 ubiquitin-protein ligase HERC2 isoform X1 [K10595; EC 2.3.2.26]
UBE4A (106540656): ubiquitin conjugation factor E4 A isoform X1 [K10596; EC 2.3.2.27]
UBE4B (106550524): ubiquitin conjugation factor E4 B [K10597; EC 2.3.2.27]
PPIL2 (106540423): peptidyl-prolyl cis-trans isomerase-like 2 [K10598; EC 5.2.1.8]
PRPF19 (106538125): pre-mRNA-processing factor 19 [K10599; EC 2.3.2.27]
UBOX5 (106552181): RING finger protein 37 [K10600; EC 2.3.2.27]
NHLRC1 (106547977): E3 ubiquitin-protein ligase NHLRC1 [K10602; EC 2.3.2.27]
AIRE (106538379): autoimmune regulator-like [K10603]
MGRN1 (106556182): E3 ubiquitin-protein ligase MGRN1 isoform X1 [K10604; EC 2.3.2.27]
FANCL (106551188): E3 ubiquitin-protein ligase FANCL [K10606; EC 2.3.2.27]
TRIM32 (106547273): E3 ubiquitin-protein ligase TRIM32 [K10607; EC 2.3.2.27]
TRIM37 (106537520): E3 ubiquitin-protein ligase TRIM37 [K10608; EC 2.3.2.27]
CUL4B (106550592): cullin-4B [K10609]
DDB1 (106550282): DNA damage-binding protein 1 [K10610]
RNF7 (106541867): RING-box protein 2 [K10611]
CUL5 (106556184): cullin-5 [K10612]
HERC4 (106539435): probable E3 ubiquitin-protein ligase HERC4 [K10615; EC 2.3.2.26]
SAE1 (106541111): SUMO-activating enzyme subunit 1 [K10684; EC 6.2.1.45]
UBA2 (106557346): SUMO-activating enzyme subunit 2 [K10685; EC 6.2.1.45]
UBE2F (106541855): NEDD8-conjugating enzyme UBE2F isoform X1 [K10687; EC 2.3.2.34]
UBE2W (106538603): ubiquitin-conjugating enzyme E2 W isoform X1 [K10688; EC 2.3.2.23, 2.3.2.25]
UBA6 (106542255): ubiquitin-like modifier-activating enzyme 6 [K10699; EC 6.2.1.45]
ANAPC13 (106539248): anaphase-promoting complex subunit 13 [K12456]
NEDD4L (106553260): E3 ubiquitin-protein ligase NEDD4-like [K13305; EC 2.3.2.26]
BIRC2 (106549668): inhibitor of apoptosis protein-like [K16060]
BIRC7 (106543922): uncharacterized protein LOC106543922 [K16061]
PIAS2 (106555118): E3 SUMO-protein ligase PIAS2 [K16063; EC 2.3.2.-]
PIAS3 (106553960): E3 SUMO-protein ligase PIAS3-like [K16064; EC 2.3.2.-]
PIAS4 (106550616): E3 SUMO-protein ligase PIAS4 [K16065; EC 2.3.2.27]
UBE2E3 (106538428): ubiquitin-conjugating enzyme E2 E3 [K20217; EC 2.3.2.23]
UBE2E2 (106552492): ubiquitin-conjugating enzyme E2 E2 [K20217; EC 2.3.2.23]
UBE2E1 (106556871): ubiquitin-conjugating enzyme E2 E1 isoform X1 [K20217; EC 2.3.2.23]
CBLB (106548782): E3 ubiquitin-protein ligase CBL-B isoform X1 [K22517; EC 2.3.2.27]
ANAPC15 (106552178): anaphase-promoting complex subunit 15 [K25228]
